Vitamin E biosynthesis

Organism: Arabidopsis halleri
Source: Plant Reactome R-AHA-1119287; GO: vitamin E biosynthetic process (GO:0010189)

Inferred computationally, by protein orthology, from the curated rice pathway; names of forms and residue numbers follow that pathway's proteins.

Part of: Cofactor biosyntheses

Steps (the source gives no order):

1. Conversion of MPBQ to DMPBQ
Equation: 2-methyl-6-phytyl-1,4-benzoquinone + AdoMet -> 2,3-dimethyl-6-phytyl-1,4-benzoquinone + AdoHcy
Takes place in: chloroplast stroma
Enzyme or catalyst: g30186 [chloroplast inner membrane], methyltransferase activity (EC 2.1.1)
Where:
  2-methyl-6-phytyl-1,4-benzoquinone = (R,R)-2-methyl-6-phytylhydroquinone
  AdoMet = S-adenosyl-L-methionine zwitterion
  2,3-dimethyl-6-phytyl-1,4-benzoquinone = (R,R)-2,3-dimethyl-6-phytylhydroquinone
  AdoHcy = S-adenosyl-L-homocysteine zwitterion

2. Conversion of gamma-tocopherol to alpha-tocopherol
Equation: AdoMet + gamma-tocopherol -> AdoHcy + alpha-tocopherol
Takes place in: chloroplast stroma
Where:
  alpha-tocopherol = (R,R,R)-alpha-tocopherol

3. Conversion of delta-tocopherol to beta-tocopherol
Equation: delta-tocopherol + AdoMet -> beta-tocopherol + AdoHcy
Takes place in: chloroplast stroma
Enzyme or catalyst: g26478, tocopherol C-methyltransferase activity (EC 2.1.1.95)

Members (2): g26478, g30186